1-deoxy-D-xylulose 5-phosphate biosynthesis in Acidomonas methanolica NBRC 104435

Class: Metabolic intermediate biosynthesis. Proteins placed by automatic annotation (unreviewed entries).

Sub-pathway: 1-deoxy-D-xylulose 5-phosphate from D-glyceraldehyde 3-phosphate and pyruvate
Step 1 of 1: 1-deoxy-D-xylulose-5-phosphate synthase (EC 2.2.1.7). Genes: dxs (Amme_038_126, A0A023D418)
  D-glyceraldehyde 3-phosphate + pyruvate + H(+) = 1-deoxy-D-xylulose 5-phosphate + CO2 [RHEA:12605]
